Organism: Gossypium hirsutum
Source: MapMan bin assignment (PLAZA 5.0)

Genes assigned to this bin (4):
Gohir.D07G133100, Gohir.A07G128700, Gohir.D08G140300, Gohir.A08G119400

MapMan bin: Cellular respiration > oxidative phosphorylation > cytochrome c oxidase complex > core components > component COX5c
Identifier: 2.4.5.1.5
Parent bin: Cellular respiration > oxidative phosphorylation > cytochrome c oxidase complex > core components
